Organism: Solanum tuberosum
Source: MapMan bin assignment (Mercator4 v7, UniTato)

Genes assigned to this bin (2):
- Soltu.DM.05G013550
- Soltu.DM.08G013640

MapMan bin: Coenzyme metabolism > heme homeostasis > ferrochelatase *(FC)
Identifier: 7.14.1
Parent bin: Coenzyme metabolism > heme homeostasis
